XMP biosynthesis via salvage pathway in Mergibacter septicus

Class: Purine metabolism. Proteins placed by automatic annotation (unreviewed entries).

Sub-pathway: XMP from xanthine
Step 1 of 1: xanthine phosphoribosyltransferase (EC 2.4.2.22); hypoxanthine phosphoribosyltransferase (EC 2.4.2.8). Genes: gpt (CEP48_04670, A0A8D4IY51)
  XMP + diphosphate = xanthine + 5-phospho-alpha-D-ribose 1-diphosphate [RHEA:10800]
  IMP + diphosphate = hypoxanthine + 5-phospho-alpha-D-ribose 1-diphosphate [RHEA:17973]
  GMP + diphosphate = guanine + 5-phospho-alpha-D-ribose 1-diphosphate [RHEA:25424]
